A KEGG organism pathway
Organism: Magallana angulata (Portugese oyster) (Eukaryotes > Animals > other Protostomes > Mollusks)
Derived from the reference map by orthology, which does not show that the pathway is active here.

## Interactions and regulation (reference wiring, genes placed by orthology)
* Key: -> activation, -| inhibition, => induced expression, =| repressed expression, --- binding, -+- dissociation, ..> indirect effect, -/- lost interaction, ... state change.
* 128166726 [RAPTOR] --- 128188377 [MTOR]
* 128188377 [MTOR] --- 128166995 [MLST8]
* the complex of 128166726 [RAPTOR] + 128188377 [MTOR] + 128166995 [MLST8] -| the complex of 128188111 [ULK2] + 128191568 [ATG13] + 128191837 [ATG101] (phosphorylation)
* the complex of 128166726 [RAPTOR] + 128188377 [MTOR] + 128166995 [MLST8] -> 128185388 [IGBP1]
* 128185388 [IGBP1] -> 128164659 [PPP2C]
* 128164659 [PPP2C] -| the complex of 128188111 [ULK2] + 128191568 [ATG13] + 128191837 [ATG101] (dephosphorylation)
* 128188111 [ULK2] -> 128191568 [ATG13]
* 128191568 [ATG13] --- 128191837 [ATG101]
* 128179023 [PIK3C3] -> 1-Phosphatidyl-D-myo-inositol (phosphorylation)
* 128166084 [ATG10L] -> 128167652 [ATG12]
* 128185901 [ATG5] --- 128167652 [ATG12]
* 128179750 [ATG16L1] --- the complex of 128167652 [ATG12] + 128185901 [ATG5]
* the complex of 128179750 [ATG16L1] + 128167652 [ATG12] + 128185901 [ATG5] -> 128189396 [GABARAP]/128188633 [GABARAP] (indirect effect)
* the complex of 128179750 [ATG16L1] + 128167652 [ATG12] + 128185901 [ATG5] -> 128182501 [ATG3]
* 128182501 [ATG3] -> 128189396 [GABARAP]/128188633 [GABARAP]
* 128181768 [ATG4] -> 128189396 [GABARAP]/128188633 [GABARAP]
* 128181768 [ATG4] -| the complex of 128189396 [GABARAP]/128188633 [GABARAP] + Phosphatidylethanolamine
* 128158838 [ATG7] -> 128167652 [ATG12]; 128189396 [GABARAP]/128188633 [GABARAP]

## Genes
* 128166726: regulatory-associated protein of mTOR-like isoform X1 [K07204]
* 128188377: serine/threonine-protein kinase mTOR-like [K07203; EC 2.7.11.1]
* 128166995: target of rapamycin complex subunit lst8-like [K08266]
* 128188111: serine/threonine-protein kinase ULK2-like isoform X1 [K08269; EC 2.7.11.1]
* 128191568: autophagy-related protein 13-like [K08331]
* 128191837: autophagy-related protein 101-like [K19730]
* 128185388: immunoglobulin-binding protein 1-like [K17606]
* 128164659: serine/threonine-protein phosphatase 2A catalytic subunit beta isoform [K04382; EC 3.1.3.16]
* 128163855: autophagy-related protein 9A-like isoform X1 [K17907]
* 128178824: autophagy-related protein 2 homolog B-like [K17906]
* 128166268: WD repeat domain phosphoinositide-interacting protein 2-like isoform X1 [K17908]
* 128157308: beclin-1-like [K08334]
* 128179023: phosphatidylinositol 3-kinase catalytic subunit type 3-like isoform X1 [K00914; EC 2.7.1.137]
* 128188155: phosphoinositide 3-kinase regulatory subunit 4-like [K08333; EC 2.7.11.1]
* 128167652: ubiquitin-like protein ATG12 [K08336]
* 128185901: autophagy protein 5-like [K08339]
* 128179750: autophagy-related protein 16-1-like [K17890]
* 128158838: ubiquitin-like modifier-activating enzyme ATG7 isoform X1 [K08337]
* 128166084: ubiquitin-like-conjugating enzyme ATG10 isoform X1 [K17888]
* 128182501: ubiquitin-like-conjugating enzyme ATG3 [K08343]
* 128189396: gamma-aminobutyric acid receptor-associated protein-like 2 [K08341]
* 128188633: gamma-aminobutyric acid receptor-associated protein [K08341]
* 128181768: cysteine protease ATG4B-like [K08342; EC 3.4.22.-]

The pathway described above: Autophagy - other - Magallana angulata (Portugese oyster)
KEGG pathway canu04136
Class: Cellular Processes > Transport and catabolism

Autophagy is a degradative pathway for the removal of cytoplasmic materials in eukaryotic cells, and is characterized by the formation of a double-membrane structure called the autophagosome, either in a housekeeping capacity or during stress and senescence. The process of autophagy could be divided into several stages: induction, vesicle nucleation, elongation and closure, and fusion and digestion. Most essential autophagic machineries are conserved throughout eukaryotes (see map04140 for animals and map04138 for fungi). This map is for other eukaryotes including plants and protists, where autophagy related genes (ATGs) play similar roles in the life cycle. However, autophagy has been relatively less studied in lower eukaryotes.
